One carbon pool by folate - Hoeflea sp. IMCC20628
KEGG pathway hoe00670
Organism: Hoeflea sp. IMCC20628 (Prokaryotes > Bacteria > Alphaproteobacteria > Hoeflea)
Projected from a reference pathway through KEGG orthologs, so not all of it need apply to this organism.
Class: Metabolism > Metabolism of cofactors and vitamins

[C1-unit interconversion, prokaryotes (module M00140, complete in this genome)]
(1) Tetrahydrofolate <=> 5,10-Methylenetetrahydrofolate. 5,10-Methylenetetrahydrofolate + Glycine + H2O <=> Tetrahydrofolate + L-Serine (R00945, EC 2.1.2.1). Catalysed by glycine hydroxymethyltransferase: IMCC20628_02382.
(2) 5,10-Methylenetetrahydrofolate <=> 5,10-Methenyltetrahydrofolate. 5,10-Methylenetetrahydrofolate + NADP+ <=> 5,10-Methenyltetrahydrofolate + NADPH (R01220, EC 1.5.1.5). Catalysed by methylenetetrahydrofolate dehydrogenase (NADP+) / methenyltetrahydrofolate cyclohydrolase: 5 (IMCC20628_03432).
(3) 5,10-Methenyltetrahydrofolate <=> 10-Formyltetrahydrofolate. 5,10-Methenyltetrahydrofolate + H2O <=> 10-Formyltetrahydrofolate + H+ (R01655, EC 3.5.4.9). Catalysed by methylenetetrahydrofolate dehydrogenase (NADP+) / methenyltetrahydrofolate cyclohydrolase: 5.
(4) 10-Formyltetrahydrofolate <=> Tetrahydrofolate. Tetrahydrofolate + Formate + ATP <=> ADP + Orthophosphate + 10-Formyltetrahydrofolate (R00943, EC 6.3.4.3). Catalysed by formate--tetrahydrofolate ligase: IMCC20628_00614.

[Betaine biosynthesis, choline => betaine (module M00555, complete in this genome)]
(1) Choline => Betaine aldehyde. Choline + Acceptor <=> Betaine aldehyde + Reduced acceptor (R01025, EC 1.1.99.1). Catalysed by choline dehydrogenase: IMCC20628_02662, IMCC20628_03141.
(2) Betaine aldehyde => Betaine. Betaine aldehyde + NAD+ + H2O <=> Betaine + NADH + 2 H+ (R02565, EC 1.2.1.8). Catalysed by betaine-aldehyde dehydrogenase: IMCC20628_02661. Alternatively: Betaine aldehyde + NADP+ + H2O <=> Betaine + NADPH + 2 H+ (R02566, EC 1.2.1.8). Catalysed by betaine-aldehyde dehydrogenase: IMCC20628_02661.

[Methionine degradation (module M00035, partly present)]
(1) L-Methionine => S-Adenosyl-L-methionine. Orthophosphate + Diphosphate + S-Adenosyl-L-methionine <=> ATP + L-Methionine + H2O (R00177, EC 2.5.1.6). Catalysed by S-adenosylmethionine synthetase: IMCC20628_03911.
(2) S-Adenosyl-L-methionine => S-Adenosyl-L-homocysteine. Reaction R04858. No gene is listed for this step.
(3) S-Adenosyl-L-homocysteine => L-Homocysteine. S-Adenosyl-L-homocysteine + H2O <=> Adenosine + L-Homocysteine (R00192, EC 3.13.2.1). Catalysed by adenosylhomocysteinase: IMCC20628_04194.
(4) L-Serine + L-Homocysteine => L-Cystathionine. Reaction R01290. No gene is listed for this step.

[Further reactions]
N,N-Dimethylglycine => Sarcosine. N,N-Dimethylglycine + Tetrahydrofolate + Electron-transferring flavoprotein <=> Sarcosine + 5,10-Methylenetetrahydrofolate + Reduced electron-transferring flavoprotein (R01565, EC 1.5.8.4). Catalysed by dimethylglycine dehydrogenase: IMCC20628_00539, IMCC20628_01684.
5-Methyltetrahydrofolate <=> Tetrahydrofolate. 5-Methyltetrahydrofolate + L-Homocysteine <=> Tetrahydrofolate + L-Methionine (R00946, EC 2.1.1.13). Catalysed by 5-methyltetrahydrofolate--homocysteine methyltransferase: IMCC20628_01022, IMCC20628_01038.
Tetrahydrofolate <=> 5,10-Methylenetetrahydrofolate. [Protein]-S8-aminomethyldihydrolipoyllysine + Tetrahydrofolate <=> Dihydrolipoylprotein + 5,10-Methylenetetrahydrofolate + Ammonia (R04125, EC 2.1.2.10). Catalysed by glycine cleavage system T protein (aminomethyltransferase): IMCC20628_03373.
5,10-Methylenetetrahydrofolate <=> Dihydrofolate. dUMP + 5,10-Methylenetetrahydrofolate <=> Dihydrofolate + dTMP (R02101, EC 2.1.1.45). Catalysed by thymidylate synthase: IMCC20628_02607.
Dihydrofolate <=> Tetrahydrofolate. Tetrahydrofolate + NAD+ <=> Dihydrofolate + NADH + H+ (R00936, EC 1.5.1.3). Catalysed by dihydrofolate reductase: IMCC20628_02606.
Dihydrofolate <=> Tetrahydrofolate. Tetrahydrofolate + NADP+ <=> Dihydrofolate + NADPH + H+ (R00939, EC 1.5.1.3). Catalysed by dihydrofolate reductase: IMCC20628_02606.
5,10-Methylenetetrahydrofolate => 5-Methyltetrahydrofolate. 5-Methyltetrahydrofolate + NAD+ <=> 5,10-Methylenetetrahydrofolate + NADH + H+ (R07168, EC 1.5.1.54). Catalysed by methylenetetrahydrofolate reductase (NADH): IMCC20628_00831, IMCC20628_01023.
5,10-Methenyltetrahydrofolate => Folinic acid. Folinic acid <=> 5,10-Methenyltetrahydrofolate + H2O (R02300, EC 2.1.2.10). Catalysed by glycine cleavage system T protein (aminomethyltransferase): IMCC20628_03373.
Folinic acid => 5,10-Methenyltetrahydrofolate. ATP + Folinic acid + H+ <=> ADP + Orthophosphate + 5,10-Methenyltetrahydrofolate (R02301, EC 6.3.3.2). Catalysed by 5-formyltetrahydrofolate cyclo-ligase: IMCC20628_00425, IMCC20628_00857.
5,10-Methenyltetrahydrofolate => Tetrahydrofolate. 5'-Phosphoribosylglycinamide + 5,10-Methenyltetrahydrofolate + H2O <=> 5'-Phosphoribosyl-N-formylglycinamide + Tetrahydrofolate (R04326, EC 2.1.2.2). Catalysed by phosphoribosylglycinamide formyltransferase 1: IMCC20628_02411, IMCC20628_03352.
10-Formyltetrahydrofolate => Tetrahydrofolate. 10-Formyltetrahydrofolate + H2O <=> Formate + Tetrahydrofolate (R00944, EC 3.5.1.10). Catalysed by formyltetrahydrofolate deformylase: IMCC20628_03288.
10-Formyltetrahydrofolate <=> Tetrahydrofolate. 10-Formyltetrahydrofolate + 5'-Phosphoribosylglycinamide <=> Tetrahydrofolate + 5'-Phosphoribosyl-N-formylglycinamide (R04325, EC 2.1.2.2). Catalysed by phosphoribosylglycinamide formyltransferase 1: IMCC20628_02411, IMCC20628_03352.
10-Formyltetrahydrofolate <=> Tetrahydrofolate. 10-Formyltetrahydrofolate + 1-(5'-Phosphoribosyl)-5-amino-4-imidazolecarboxamide <=> Tetrahydrofolate + 1-(5'-Phosphoribosyl)-5-formamido-4-imidazolecarboxamide (R04560, EC 2.1.2.3). Catalysed by phosphoribosylaminoimidazolecarboxamide formyltransferase / IMP cyclohydrolase: IMCC20628_04249.
Folate => Tetrahydrofolate. Tetrahydrofolate + 2 NAD+ <=> Folate + 2 NADH + 2 H+ (R00937, EC 1.5.1.3). Catalysed by dihydrofolate reductase: IMCC20628_02606.
Folate => Tetrahydrofolate. Tetrahydrofolate + 2 NADP+ <=> Folate + 2 NADPH + 2 H+ (R00940, EC 1.5.1.3). Catalysed by dihydrofolate reductase: IMCC20628_02606.
Folate <=> Dihydrofolate. Dihydrofolate + NAD+ <=> Folate + NADH + H+ (R02235, EC 1.5.1.3). Catalysed by dihydrofolate reductase: IMCC20628_02606.
Folate <=> Dihydrofolate. Dihydrofolate + NADP+ <=> Folate + NADPH + H+ (R02236, EC 1.5.1.3). Catalysed by dihydrofolate reductase: IMCC20628_02606.

[Other genes on the map]
IMCC20628_03375: glycine dehydrogenase, decarboxylating [K00281; EC 1.4.4.2]
IMCC20628_00988: dihydrolipoamide dehydrogenase [K00382; EC 1.8.1.4]
IMCC20628_02085: dihydrolipoamide dehydrogenase [K00382; EC 1.8.1.4]
IMCC20628_04406: dihydrolipoamide dehydrogenase [K00382; EC 1.8.1.4]
IMCC20628_03374: glycine cleavage system H protein [K02437]

[Compounds on the reference map, across all species]
ATP; S-Adenosyl-L-methionine; S-Adenosyl-L-homocysteine; Glycine; L-Serine; L-Methionine; L-Cysteine; Tetrahydrofolate; Choline; 5,10-Methylenetetrahydrofolate; L-Homocysteine; Adenosine; Sarcosine; 10-Formyltetrahydrofolate; dTMP; dUMP; Dihydrofolate; 5-Methyltetrahydrofolate; 5,10-Methenyltetrahydrofolate; Folate; Betaine aldehyde; 5-Formiminotetrahydrofolate; Betaine; N,N-Dimethylglycine; L-Cystathionine; Folinic acid

[Modules complete in this genome]
C1-unit interconversion, prokaryotes (M00140)
Betaine biosynthesis, choline => betaine (M00555)
Glycine cleavage system (M00621)

[Related pathways]
Glycine, serine and threonine metabolism; Cysteine and methionine metabolism; Folate biosynthesis
